Proline biosynthesis in Mitsuaria 7

Genome GCF_001653795.1 (Betaproteobacteria); 3 of 4 orthologous groups present.

- ProA, Gamma-glutamyl phosphate reductase (COG0014; EC 1.2.1.41): ABE85_RS24835 (WP_067281176.1, 424 aa)
- ProC, Pyrroline-5-carboxylate reductase (COG0345; EC 1.5.1.2): ABE85_RS22605 (WP_067280083.1, 271 aa)
- OCDMu, Ornithine cyclodeaminase (COG2423; EC 4.3.1.12): ABE85_RS00125 (WP_067269004.1, 294 aa), ABE85_RS15370 (WP_082939046.1, 394 aa)
Not found in this genome: ProB (COG0263)
